3',5'-cyclic AMP degradation in Amazona collaria

Class: Purine metabolism. Proteins placed by automatic annotation (unreviewed entries).

Sub-pathway: AMP from 3',5'-cyclic AMP
Step 1 of 1: 3',5'-cyclic-AMP phosphodiesterase (EC 3.1.4.53). Genes: ENSACOG00000002250.1 (A0A8B9F881), ENSACOG00000005756.1 (A0A8B9FD21), ENSACOG00000010629.1 (A0A8B9FV85), ENSACOG00000010643.1 (A0A8B9FVI4), ENSACOG00000011472.1 (A0A8B9G204), ENSACOG00000014072.1 (A0A8B9GB20)
  3',5'-cyclic AMP + H2O = AMP + H(+) [RHEA:25277]

Not placed at a step:
Other members. Genes: ENSACOG00000008138.1 (A0A8B9FPA4)
